7,8-dihydroneopterin triphosphate biosynthesis in Sphingobium cloacae

Class: Cofactor biosynthesis. Proteins placed by automatic annotation (unreviewed entries).

Sub-pathway: 7,8-dihydroneopterin triphosphate from GTP
Step 1 of 1: GTP cyclohydrolase I (EC 3.5.4.16). Genes: folE (SCLO_1012550, A0A1E1F192)
  GTP + H2O = 7,8-dihydroneopterin 3'-triphosphate + formate + H(+) [RHEA:17473]
